Organism: Deinococcus proteolyticus MRP. Proteins placed by automatic annotation (unreviewed entries).

Sub-pathway: cob(II)yrinate a,c-diamide from sirohydrochlorin (anaerobic route)
Step 10 of 10: cobyrinate a,c-diamide synthase (glutamine-hydrolyzing) (EC 6.3.5.11). Genes: cbiA (Deipr_2604, F0RR08)
  cob(II)yrinate + 2 L-glutamine + 2 ATP + 2 H2O = cob(II)yrinate a,c diamide + 2 L-glutamate + 2 ADP + 2 phosphate + 2 H(+) [RHEA:26289]

Sub-pathway: adenosylcobalamin from cob(II)yrinate a,c-diamide
Step 2 of 7: corrinoid adenosyltransferase (EC 2.5.1.17). Genes: Deipr_0899 (F0RMK5)
  2 cob(II)alamin + reduced [electron-transfer flavoprotein] + 2 ATP = 2 adenosylcob(III)alamin + 2 triphosphate + oxidized [electron-transfer flavoprotein] + 3 H(+) [RHEA:28671]
  2 cob(II)yrinate a,c diamide + reduced [electron-transfer flavoprotein] + 2 ATP = 2 adenosylcob(III)yrinate a,c-diamide + 2 triphosphate + oxidized [electron-transfer flavoprotein] + 3 H(+) [RHEA:11528]
Step 5 of 7: adenosylcobinamide-phosphate guanylyltransferase (EC 2.7.7.62); adenosylcobinamide kinase (EC 2.7.1.156). Genes: Deipr_2602 (F0RR06)
  adenosylcob(III)inamide phosphate + GTP + H(+) = adenosylcob(III)inamide-GDP + diphosphate [RHEA:22712]
  adenosylcob(III)inamide + GTP = adenosylcob(III)inamide phosphate + GDP + H(+) [RHEA:15765]
  adenosylcob(III)inamide + ATP = adenosylcob(III)inamide phosphate + ADP + H(+) [RHEA:15769]
Step 7 of 7: adenosylcobinamide-GDP ribazoletransferase (EC 2.7.8.26). Genes: cobS (Deipr_2600, F0RR04)
  alpha-ribazole 5'-phosphate + adenosylcob(III)inamide-GDP = adenosylcob(III)alamin 5'-phosphate + GMP + H(+) [RHEA:23560]
  alpha-ribazole + adenosylcob(III)inamide-GDP = adenosylcob(III)alamin + GMP + H(+) [RHEA:16049]

Pathway: adenosylcobalamin biosynthesis (cofactor biosynthesis) in Deinococcus proteolyticus MRP.
